A KEGG organism pathway
Organism: Mycolicibacter terrae (Prokaryotes > Bacteria > Actinomycetota > Mycolicibacter)
Genes are placed on KEGG's reference pathway by orthology. The organism may not use every step.

Reactions:
* Cholesterol => Cholest-4-en-3-one. Cholesterol + Oxygen <=> Cholest-4-en-3-one + Hydrogen peroxide (R01459, EC 1.1.3.6). Catalysed by cholesterol oxidase: choD_1 (4434518_00810), choD_4 (4434518_03208).
* Cholest-4-en-3-one => Delta4-Dafachronic acid. Cholest-4-en-3-one + 6 Reduced ferredoxin + 6 H+ + 3 Oxygen <=> Delta4-Dafachronic acid + 6 Oxidized ferredoxin + 4 H2O (R11357, EC 1.14.15.29). Catalysed by cholest-4-en-3-one 26-monooxygenase: cyp125A7_1 (4434518_02769), cyp125A7_2 (4434518_03588), cyp125A7_3 (4434518_03654), cyp125A7_4 (4434518_03664), cyp125A7_5 (4434518_03665).
* Androstenedione => Androsta-1,4-diene-3,17-dione. Androstenedione + Acceptor <=> Androsta-1,4-diene-3,17-dione + Reduced acceptor (R09884, EC 1.3.99.4). Catalysed by 3-oxosteroid 1-dehydrogenase: kstD (4434518_03655).
* Androsta-1,4-diene-3,17-dione => 9alpha-Hydroxyandrosta-1,4-diene-3,17-dione. Androsta-1,4-diene-3,17-dione + 2 Reduced ferredoxin + 2 H+ + Oxygen <=> 9alpha-Hydroxyandrosta-1,4-diene-3,17-dione + 2 Oxidized ferredoxin + H2O (R09860, EC 1.14.15.30). Catalysed by 3-ketosteroid 9alpha-monooxygenase subunit A: kshA_3 (4434518_03640); 3-ketosteroid 9alpha-monooxygenase subunit B: hmp_1 (4434518_03494), hmp_2 (4434518_03730).
* 3-Hydroxy-9,10-secoandrosta-1,3,5(10)-triene-9,17-dione => 3,4-Dihydroxy-9,10-secoandrosta-1,3,5(10)-triene-9,17-dione. 3-Hydroxy-9,10-secoandrosta-1,3,5(10)-triene-9,17-dione + Reduced FMN + Oxygen <=> 3,4-Dihydroxy-9,10-secoandrosta-1,3,5(10)-triene-9,17-dione + FMN + H2O (R09819, EC 1.14.14.12). Catalysed by 3-hydroxy-9,10-secoandrosta-1,3,5(10)-triene-9,17-dione monooxygenase: hsaA_2 (4434518_02237), hsaA_3 (4434518_03729), hsaA_4 (4434518_04155); 3-hydroxy-9,10-secoandrosta-1,3,5(10)-triene-9,17-dione monooxygenase reductase component: hsaB_2 (4434518_03727).
* 3,4-Dihydroxy-9,10-secoandrosta-1,3,5(10)-triene-9,17-dione => 3-Hydroxy-5,9,17-trioxo-4,5:9,10-disecoandrosta-1(10),2-dien-4-oate. 3,4-Dihydroxy-9,10-secoandrosta-1,3,5(10)-triene-9,17-dione + Oxygen <=> 3-Hydroxy-5,9,17-trioxo-4,5:9,10-disecoandrosta-1(10),2-dien-4-oate (R04597, EC 1.13.11.25). Catalysed by 3,4-dihydroxy-9,10-secoandrosta-1,3,5(10)-triene-9,17-dione 4,5-dioxygenase: bphC (4434518_03728).
* 3-[(3aS,4S,7aS)-7a-Methyl-1,5-dioxo-octahydro-1H-inden-4-yl]propanoate => 3-[(3aS,4S,7aS)-7a-Methyl-1,5-dioxo-octahydro-1H-inden-4-yl]propanoyl-CoA. ATP + 3-[(3aS,4S,7aS)-7a-Methyl-1,5-dioxo-octahydro-1H-inden-4-yl]propanoate + CoA <=> AMP + Diphosphate + 3-[(3aS,4S,7aS)-7a-Methyl-1,5-dioxo-octahydro-1H-inden-4-yl]propanoyl-CoA (R10769, EC 6.2.1.41). Catalysed by HIP---CoA ligase: fadD3_2 (4434518_03408), fadD3 (4434518_03719).
* 3-[(3aS,4S,7aS)-7a-Methyl-1,5-dioxo-octahydro-1H-inden-4-yl]propanoyl-CoA <=> 3-[(3aS,4S,5R,7aS)-5-Hydroxy-7a-methyl-1-oxooctahydro-1H-inden-4-yl]propanoyl-CoA (R13475, EC 1.1.-.-). Catalysed by hydroxylacyl dehydrogenase: fabG_30 (4434518_03717).
* 3-[(3aS,4S,5R,7aS)-5-Hydroxy-7a-methyl-1-oxooctahydro-1H-inden-4-yl]propanoyl-CoA => (2E)-3-[(3aS,4S,5R,7aS)-5-Hydroxy-7a-methyl-1-oxooctahydro-1H-inden-4-yl]prop-2-enoyl-CoA. 3-[(3aS,4S,5R,7aS)-5-Hydroxy-7a-methyl-1-oxooctahydro-1H-inden-4-yl]propanoyl-CoA + Acceptor <=> (2E)-3-[(3aS,4S,5R,7aS)-5-Hydroxy-7a-methyl-1-oxooctahydro-1H-inden-4-yl]prop-2-enoyl-CoA + Reduced acceptor (R13476, EC 1.3.99.-). Catalysed by 5OH-HIP-CoA dehydrogenase: fadE33 (4434518_03722); 5OH-HIP-CoA dehydrogenase: fadE30_2 (4434518_03718).
* (2E)-3-[(3aS,4S,5R,7aS)-5-Hydroxy-7a-methyl-1-oxooctahydro-1H-inden-4-yl]prop-2-enoyl-CoA => 3-[(3aS,4S,5R,7aS)-5-Hydroxy-7a-methyl-1-oxooctahydro-1H-inden-4-yl]-3-hydroxypropanoyl-CoA. (2E)-3-[(3aS,4S,5R,7aS)-5-Hydroxy-7a-methyl-1-oxooctahydro-1H-inden-4-yl]prop-2-enoyl-CoA + H2O <=> 3-[(3aS,4S,5R,7aS)-5-Hydroxy-7a-methyl-1-oxooctahydro-1H-inden-4-yl]-3-hydroxypropanoyl-CoA (R13477, EC 4.2.1.-). Catalysed by enoyl-CoA hydratase: 4434518_04117.
* 3-[(3aS,4S,5R,7aS)-5-Hydroxy-7a-methyl-1-oxooctahydro-1H-inden-4-yl]-3-hydroxypropanoyl-CoA <=> 3-[(3aS,4S,5R,7aS)-5-Hydroxy-7a-methyl-1-oxooctahydro-1H-inden-4-yl]-3-oxopropanoyl-CoA (R13478). Catalysed by 3-hydroxyl acyl-CoA dehydrogenase: 4434518_03702.
* 3-[(3aS,4S,5R,7aS)-5-Hydroxy-7a-methyl-1-oxooctahydro-1H-inden-4-yl]-3-oxopropanoyl-CoA => Acetyl-CoA + (3aS,4S,5R,7aS)-5-Hydroxy-7a-methyl-1-oxooctahydro-1H-indene-4-carboxyl-CoA. 3-[(3aS,4S,5R,7aS)-5-Hydroxy-7a-methyl-1-oxooctahydro-1H-inden-4-yl]-3-oxopropanoyl-CoA + CoA <=> (3aS,4S,5R,7aS)-5-Hydroxy-7a-methyl-1-oxooctahydro-1H-indene-4-carboxyl-CoA + Acetyl-CoA (R13479, EC 2.3.1.16). Catalysed by acetyl-CoA acyltransferase: fadA6 (4434518_00324), fadA6_2 (4434518_00720), fadA6_3 (4434518_01076), ltp1_1_2 (4434518_02930), fadA_2 (4434518_02937), fadA5 (4434518_03666), fadA6_1 (4434518_03715).
* (3aS,4S,5R,7aS)-5-Hydroxy-7a-methyl-1-oxooctahydro-1H-indene-4-carboxyl-CoA <=> (7aS)-7a-Methyl-1,5-dioxo-2,3,5,6,7,7a-hexahydro-1H-indene-4-carboxyl-CoA (R13480). Catalysed by hydroxylacyl dehydrogenase: fabG_30; acyl-CoA dehydrogenase: 4434518_03707.
* (7aS)-7a-Methyl-1,5-dioxo-2,3,5,6,7,7a-hexahydro-1H-indene-4-carboxyl-CoA => (3R)-2-(2-carboxyethyl)-3-methyl-6-oxocyclohex-1-ene-1-carboxyl-CoA. (7aS)-7a-Methyl-1,5-dioxo-2,3,5,6,7,7a-hexahydro-1H-indene-4-carboxyl-CoA + H2O <=> (3R)-2-(2-carboxyethyl)-3-methyl-6-oxocyclohex-1-ene-1-carboxyl-CoA (R13481, EC 4.1.-.-). Catalysed by HIEC-CoA hydrolase: echA20 (4434518_03704).
* (3R)-2-(2-carboxyethyl)-3-methyl-6-oxocyclohex-1-ene-1-carboxyl-CoA => 9-Carboxy-6-methyl-3,7-dioxononanoyl-CoA. (3R)-2-(2-carboxyethyl)-3-methyl-6-oxocyclohex-1-ene-1-carboxyl-CoA + H2O <=> 9-Carboxy-6-methyl-3,7-dioxononanoyl-CoA (R13482, EC 4.1.-.-). Catalysed by COCHEA-CoA hydrolase alpha subunit: gctA (4434518_03705); COCHEA-CoA hydrolase beta subunit: catJ (4434518_03706).
* 9-Carboxy-6-methyl-3,7-dioxononanoyl-CoA => Acetyl-CoA + 7-Carboxy-4-methyl-5-oxoheptanoyl-CoA. 9-Carboxy-6-methyl-3,7-dioxononanoyl-CoA + CoA <=> 7-Carboxy-4-methyl-5-oxoheptanoyl-CoA + Acetyl-CoA (R13483, EC 2.3.1.16). Catalysed by acetyl-CoA acyltransferase: fadA6, fadA6_2, fadA6_3, ltp1_1_2, fadA_2, fadA5, fadA6_1.
* 7-Carboxy-4-methyl-5-oxoheptanoyl-CoA => (2E)-7-Carboxy-4-methyl-5-oxohept-2-enoyl-CoA. 7-Carboxy-4-methyl-5-oxoheptanoyl-CoA + Acceptor <=> (2E)-7-Carboxy-4-methyl-5-oxohept-2-enoyl-CoA + Reduced acceptor (R13484, EC 1.3.99.-). Catalysed by acyl-CoA dehydrogenase: fadE31 (4434518_03720); acyl-CoA dehydrogenase: fadE32 (4434518_03721).
* (2E)-7-Carboxy-4-methyl-5-oxohept-2-enoyl-CoA => 7-Carboxy-3-hydroxy-4-methyl-5-oxoheptanoyl-CoA. (2E)-7-Carboxy-4-methyl-5-oxohept-2-enoyl-CoA + H2O <=> 7-Carboxy-3-hydroxy-4-methyl-5-oxoheptanoyl-CoA (R13485, EC 4.2.1.-). Catalysed by enoyl-CoA hydratase: echA13_1_1 (4434518_00704), echA13_1_2 (4434518_03599).
* Delta4-Dafachronic acid => (25S)-3-Oxocholest-4-en-26-oyl-CoA. ATP + Delta4-Dafachronic acid + CoA <=> AMP + Diphosphate + (25S)-3-Oxocholest-4-en-26-oyl-CoA (R10770, EC 6.2.1.42). Catalysed by 3-oxocholest-4-en-26-oate---CoA ligase: 4434518_02338, fadD19_2 (4434518_03346), 4434518_03376, fadD19_1 (4434518_03622).
* (25S)-3-Oxocholest-4-en-26-oyl-CoA => 3-Oxocholest-4,24-dien-26-oyl-CoA. (25S)-3-Oxocholest-4-en-26-oyl-CoA + Acceptor <=> 3-Oxocholest-4,24-dien-26-oyl-CoA + Reduced acceptor (R13463, EC 1.3.99.-). Catalysed by 3-oxocholest-4-en-26-oyl-CoA dehydrogenase alpha subunit: fadE26 (4434518_03615); 3-oxocholest-4-en-26-oyl-CoA dehydrogenase beta subunit: fadE27 (4434518_03616).
* Cholest-4-en-3-one => (25R)-3-Oxocholest-4-en-26-oate. Cholest-4-en-3-one + 6 Reduced [2Fe-2S] ferredoxin + 3 Oxygen <=> (25R)-3-Oxocholest-4-en-26-oate + 6 Oxidized [2Fe-2S] ferredoxin + 4 H2O (R11361, EC 1.14.15.28). Catalysed by cholest-4-en-3-one 26-monooxygenase: cyp142A3 (4434518_03626).
* (25R)-3-Oxocholest-4-en-26-oate => (25R)-3-Oxocholest-4-en-26-oyl-CoA. (25R)-3-Oxocholest-4-en-26-oate + ATP + CoA <=> (25R)-3-Oxocholest-4-en-26-oyl-CoA + AMP + Diphosphate (R13461, EC 6.2.1.42). Catalysed by 3-oxocholest-4-en-26-oate---CoA ligase: 4434518_02338, fadD19_2, 4434518_03376, fadD19_1.
* (25R)-3-Oxocholest-4-en-26-oyl-CoA <=> (25S)-3-Oxocholest-4-en-26-oyl-CoA (R13462, EC 5.1.99.4). Catalysed by alpha-methylacyl-CoA racemase: mcr (4434518_01081), frc_6 (4434518_02939).
* Cholesterol => Cholest-4-en-3-one. Cholesterol + NAD+ <=> Cholest-4-en-3-one + NADH + H+ (R09920, EC 1.1.1.145, 5.3.3.1). Catalysed by 3beta-hydroxy-Delta5-steroid dehydrogenase / steroid Delta-isomerase: 4434518_01040.
* 5alpha-Androstane-3,17-dione => Androstenedione. 5alpha-Androstane-3,17-dione + Acceptor <=> Androstenedione + Reduced acceptor (R01834, EC 1.3.99.5). Catalysed by 3-oxo-5alpha-steroid 4-dehydrogenase: 4434518_01971.
* 5-Androstene-3,17-dione <=> Androstenedione (R09955, EC 5.3.3.1). Catalysed by steroid Delta-isomerase: ksi_1 (4434518_01017), ksi_2 (4434518_03638).
* 3,24-Dioxocholest-4-en-26-oyl-CoA => Propanoyl-CoA + 3-Oxochol-4-en-24-oyl-CoA. 3,24-Dioxocholest-4-en-26-oyl-CoA + CoA <=> 3-Oxochol-4-en-24-oyl-CoA + Propanoyl-CoA (R13467, EC 2.3.1.16). Catalysed by acetyl-CoA acyltransferase: fadA6, fadA6_2, fadA6_3, ltp1_1_2, fadA_2, fadA5, fadA6_1.
* 3-Oxochol-4-en-24-oyl-CoA => 3-Oxochol-4,22-dien-24-oyl-CoA. 3-Oxochol-4-en-24-oyl-CoA + Acceptor <=> 3-Oxochol-4,22-dien-24-oyl-CoA + Reduced acceptor (R13468, EC 1.3.99.-). Catalysed by 3-oxochol-4-en-24-oyl-CoA dehydrogenase: fadE34 (4434518_03741).
* 3-Oxochol-4,22-dien-24-oyl-CoA => (22S)-Hydroxy-3-oxochol-4-en-24-oyl-CoA. 3-Oxochol-4,22-dien-24-oyl-CoA + H2O <=> (22S)-Hydroxy-3-oxochol-4-en-24-oyl-CoA (R13469). Catalysed by 3-oxochol-4,22-dien-24-oyl-CoA hydratase (S-form): 4434518_03656.
* (22S)-Hydroxy-3-oxochol-4-en-24-oyl-CoA => 3,22-Dioxochol-4-en-24-oyl-CoA. (22S)-Hydroxy-3-oxochol-4-en-24-oyl-CoA + NAD+ <=> 3,22-Dioxochol-4-en-24-oyl-CoA + NADH + H+ (R13470, EC 1.1.1.-). Catalysed by (22S)-hydroxy-3-oxochol-4-en-24-oyl-CoA dehydrogenase: fabG_27 (4434518_03613).
* 3,22-Dioxochol-4-en-24-oyl-CoA => Acetyl-CoA + 3-Oxopregnene-20-carboxyl-CoA. 3,22-Dioxochol-4-en-24-oyl-CoA + CoA <=> 3-Oxopregnene-20-carboxyl-CoA + Acetyl-CoA (R13471, EC 2.3.1.16). Catalysed by acetyl-CoA acyltransferase: fadA6, fadA6_2, fadA6_3, ltp1_1_2, fadA_2, fadA5, fadA6_1.
* 3-Oxopregnene-20-carboxyl-CoA => 3-Oxo-4,17-pregnadiene-20-carboxyl-CoA. 3-Oxopregnene-20-carboxyl-CoA + Acceptor <=> 3-Oxo-4,17-pregnadiene-20-carboxyl-CoA + Reduced acceptor (R13472). Catalysed by 3-oxo-4-pregnene-20-carboxyl-CoA dehydrogenase alpha subunit: fadE28 (4434518_03663); 3-oxo-4-pregnene-20-carboxyl-CoA dehydrogenase beta subunit: fadE29 (4434518_03662).
* 3-Oxo-4,17-pregnadiene-20-carboxyl-CoA => 17-Hydroxy-3-oxo-4-pregnene-20-carboxyl-CoA. 3-Oxo-4,17-pregnadiene-20-carboxyl-CoA + H2O <=> 17-Hydroxy-3-oxo-4-pregnene-20-carboxyl-CoA (R13473, EC 4.2.1.-). Catalysed by 3-oxo-4,17-pregnadiene-20-carboxyl-CoA hydratase alpha subunit: 4434518_03661; 3-oxo-4,17-pregnadiene-20-carboxyl-CoA hydratase beta subunit: 4434518_03660.
* 17-Hydroxy-3-oxo-4-pregnene-20-carboxyl-CoA => Propanoyl-CoA + Androstenedione. 17-Hydroxy-3-oxo-4-pregnene-20-carboxyl-CoA <=> Androstenedione + Propanoyl-CoA (R13474, EC 4.1.3.-). Catalysed by 17-hydroxy-3-oxo-4-pregnene-20-carboxyl-CoA lyase: 4434518_03659.

This pathway is Steroid degradation - Mycolicibacter terrae.
KEGG pathway mter00984
Class: Metabolism > Xenobiotics biodegradation and metabolism
